Target: Asap2
Organism: Mus musculus (translated from human by orthology)
Identifier: E9PX52

Regulation collected from pathway and interaction resources:
- Arf1 (ADP-ribosylation factor 1) inhibits Asap2 [Adhesome, HPRD; PMID 10022920, 10749932, 11304556]
- Ptk2b (Protein-tyrosine kinase 2-beta) activates Asap2 [Adhesome, HPRD, PhosphoPoint, SIGNOR, Wang; PMID 10022920]
- Signalling regulators without a cited paper, each activates Asap2: Bmx, Camkk1, Epha3, Fgr, Gm42878, Grk5, Gsk3a, Mapk8, Mapkapk5, Nek10, Nek2, Pdpk1, Prkcz, Rps6ka2, Rps6ka5, Syk, Tgfbr2 [Wang]; Prkaca, Rps6kb1, Sik1, Srpk2 [PhosphoNetworks, Wang]
- Ar (Androgen receptor) regulates transcription of Asap2 [HTRIdb; PMID 20610535]
- Ctcf (Transcriptional repressor CTCF) induces transcription of Asap2 [PAZAR, TRRUST, DoRothEA confidence A; PMID 23999061]
- Foxp3 (Forkhead box protein P3) regulates transcription of Asap2 [HTRIdb; PMID 20554955]
- Vdr (Vitamin D3 receptor) induces transcription of Asap2 [PAZAR, TRRUST, DoRothEA confidence A; PMID 23999061]
- Binding partners, no direction known: Crk [Adhesome, DOMINO, SPIKE; PMID 17474147]; Fyn [Adhesome, DOMINO, SPIKE; PMID 17474147]; Grb2 [Adhesome, HINT, IntAct, Lit-BM-17, SPIKE; PMID 17474147, 20936779, 21706016, 33961781]; Nck1 [DOMINO, HINT, SPIKE; PMID 17474147, 33961781]; Pik3r1 [DOMINO, SPIKE; PMID 17474147]; Plcg1 [Adhesome, DOMINO, InnateDB, IntAct, Lit-BM-17, SPIKE; PMID 17474147]; Sh3kbp1 [Adhesome, HINT, HPRD, IntAct, SPIKE; PMID 15719014, 17255943, 33961781]; Src [Adhesome, DOMINO, Lit-BM-17, SPIKE; PMID 10022920, 17474147]